One subsystem of Gut microbiome atlas model msp_1853, a genome-scale metabolic model of unclassified Elusimicrobia (metagenomic species pangenome msp_1853): 15 reactions.
The model file names no subsystems; reactions are grouped by the subsystem or pathway that their identifiers have in BiGG, VMH, KEGG or MetaCyc, so a group may be only a fragment of its pathway.

1. ATP:L-aspartate 4-phosphotransferase, EC 2.7.2.4
   ATP + L-Aspartate + H+ ⇌ ADP + 4-Phospho-L-aspartate  (cytosol)

2. L-Aspartate-4-semialdehyde:NADP+ oxidoreductase (phosphorylating), EC 1.2.1.11
   NADP + Phosphate + L-Aspartate4-semialdehyde ⇌ NADPH + 4-Phospho-L-aspartate  (cytosol)

3. L-O-Phosphoserine phosphohydrolase, EC 3.1.3.3
   H2O + phosphoserine → Phosphate + L-Serine + H+  (cytosol)

4. L-serine ammonia-lyase, EC 4.2.1.13, 4.3.1.15, 4.3.1.17, 4.3.1.19
   L-Serine → NH3 + Pyruvate  (cytosol)

5. 5,10-Methylenetetrahydrofolate:glycine hydroxymethyltransferase, EC 2.1.2.1
   H2O + Glycine + 5-10-Methylenetetrahydrofolate ⇌ L-Serine + Tetrahydrofolate  (cytosol)

6. CDPdiacylglycerol:L-serine 3-O-phosphatidyltransferase, EC 2.7.8.8
   L-Serine + CDP-diacylglycerol → CMP + H+ + ps_BS  (cytosol)

7. S-aminomethyldihydrolipoylprotein:(6S)-tetrahydrofolate, EC 2.1.2.10
   Tetrahydrofolate + S-Aminomethyldihydrolipoylprotein ⇌ NH3 + 5-10-Methylenetetrahydrofolate + Dihydrolipolprotein  (cytosol)

8. dihydrolipoylprotein:NAD+ oxidoreductase, EC 1.8.1.4
   NAD + Dihydrolipolprotein ⇌ NADH + H+ + Lipoylprotein  (cytosol)

9. glycine:lipoylprotein oxidoreductase (decarboxylating and, EC 1.4.4.2
   Glycine + H+ + Lipoylprotein → CO2 + S-Aminomethyldihydrolipoylprotein  (cytosol)

10. L-Cystathionine Lysteine-lyase (deaminating), EC 4.4.1.1
   H2O + Cystathionine ⇌ NH3 + L-Cysteine + 2-Oxobutyrate  (cytosol)

11. 3-Phosphoserine:2-oxoglutarate aminotransferase, EC 2.6.1.52
   2-Oxoglutarate + phosphoserine ⇌ L-Glutamate + 3-Phosphonooxypyruvate  (cytosol)

12. 3-Phospho-D-glycerate:NAD+ 2-oxidoreductase, EC 1.1.1.95
   NADH + H+ + 3-Phosphonooxypyruvate → NAD + 3-Phosphoglycerate  (cytosol)

13. L-Allothreonine acetaldehyde-lyase, EC 4.1.2.5
   L-Allothreonine → Glycine + Acetaldehyde  (cytosol)

14. L-Threonine acetaldehyde-lyase, EC 4.1.2.5
   Glycine + Acetaldehyde → L-Threonine  (cytosol)

15. L-2,4-diaminobutanoate carboxy-lyase, EC 4.1.1.86
   H+ + L-2,4-Diaminobutyrate → CO2 + 1,3-Propanediamine  (cytosol)

Subsystem: Glycine, serine and threonine metabolism